A KEGG organism pathway
Organism: Streptomyces qaidamensis (Prokaryotes > Bacteria > Actinomycetota > Streptomyces)
Derived from the reference map by orthology, which does not show that the pathway is active here.

Reaction sequence 1
Step 1: Acetyl-CoA + Oxaloacetate <=> Citrate. Citrate + CoA <=> Acetyl-CoA + H2O + Oxaloacetate (R00351, EC 2.3.3.1). Catalysed by citrate synthase: A4E84_14425, A4E84_17645, A4E84_29995, A4E84_30000.
Step 2: Citrate <=> Isocitrate. Citrate <=> cis-Aconitate + H2O (R01325, EC 4.2.1.3). Catalysed by aconitate hydratase A / 2-methylisocitrate dehydratase: acnA (A4E84_30720). Then: Isocitrate <=> cis-Aconitate + H2O (R01900, EC 4.2.1.3). Catalysed by aconitate hydratase A / 2-methylisocitrate dehydratase: acnA. Alternatively: Citrate <=> Isocitrate (R01324, EC 4.2.1.3). Catalysed by aconitate hydratase A / 2-methylisocitrate dehydratase: acnA.
Step 3: Isocitrate => 2-Oxoglutarate. Isocitrate + NADP+ <=> Oxalosuccinate + NADPH + H+ (R01899, EC 1.1.1.42). Catalysed by isocitrate dehydrogenase: A4E84_35295. Then: Oxalosuccinate <=> 2-Oxoglutarate + CO2 (R00268, EC 1.1.1.42). Catalysed by isocitrate dehydrogenase: A4E84_35295. Alternatively: Isocitrate + NADP+ <=> 2-Oxoglutarate + CO2 + NADPH + H+ (R00267, EC 1.1.1.42). Catalysed by isocitrate dehydrogenase: A4E84_35295.
Step 4: 2-Oxoglutarate + Enzyme N6-(lipoyl)lysine => [Dihydrolipoyllysine-residue succinyltransferase] S-succinyldihydrolipoyllysine. 2-Oxoglutarate + Thiamin diphosphate <=> 3-Carboxy-1-hydroxypropyl-ThPP + CO2 (R00621, EC 1.2.4.2). Catalysed by multifunctional 2-oxoglutarate metabolism enzyme: kgd (A4E84_27060). Then: 3-Carboxy-1-hydroxypropyl-ThPP + Enzyme N6-(lipoyl)lysine <=> [Dihydrolipoyllysine-residue succinyltransferase] S-succinyldihydrolipoyllysine + Thiamin diphosphate (R03316, EC 1.2.4.2). Catalysed by multifunctional 2-oxoglutarate metabolism enzyme: kgd. Alternatively: 2-Oxoglutarate + Enzyme N6-(lipoyl)lysine <=> [Dihydrolipoyllysine-residue succinyltransferase] S-succinyldihydrolipoyllysine + CO2 (R01700, EC 1.2.4.2). Catalysed by multifunctional 2-oxoglutarate metabolism enzyme: kgd.
Step 5: [Dihydrolipoyllysine-residue succinyltransferase] S-succinyldihydrolipoyllysine <=> Succinyl-CoA + Enzyme N6-(dihydrolipoyl)lysine. Succinyl-CoA + Enzyme N6-(dihydrolipoyl)lysine <=> CoA + [Dihydrolipoyllysine-residue succinyltransferase] S-succinyldihydrolipoyllysine (R02570, EC 2.3.1.61). Catalysed by multifunctional 2-oxoglutarate metabolism enzyme: kgd.
Step 6: Enzyme N6-(dihydrolipoyl)lysine <=> Enzyme N6-(lipoyl)lysine. Enzyme N6-(dihydrolipoyl)lysine + NAD+ <=> Enzyme N6-(lipoyl)lysine + NADH + H+ (R07618, EC 1.8.1.4). Catalysed by dihydrolipoyl dehydrogenase: A4E84_11285, A4E84_31260.
- Alternative to steps 4-5: 2-Oxoglutarate <=> Succinyl-CoA. 2 Reduced ferredoxin + Succinyl-CoA + CO2 + 2 H+ <=> 2 Oxidized ferredoxin + 2-Oxoglutarate + CoA (R01197, EC 1.2.7.11, 1.2.7.3). Catalysed by 2-oxoglutarate/2-oxoacid ferredoxin oxidoreductase subunit alpha: A4E84_23930; 2-oxoglutarate/2-oxoacid ferredoxin oxidoreductase subunit beta: A4E84_23925.
Step 7: Succinyl-CoA <=> Succinate. ATP + Succinate + CoA <=> ADP + Orthophosphate + Succinyl-CoA (R00405, EC 6.2.1.5). Catalysed by succinyl-CoA synthetase alpha subunit: A4E84_24870, A4E84_33855; succinyl-CoA synthetase beta subunit: A4E84_24865, A4E84_33850.
Step 8: Succinate <=> Fumarate. Quinone + Succinate <=> Hydroquinone + Fumarate (R02164, EC 1.3.5.1). Catalysed by succinate dehydrogenase flavoprotein subunit: A4E84_25130, sdhA (A4E84_26220), sdhA (A4E84_35760); succinate dehydrogenase iron-sulfur subunit: A4E84_25125, A4E84_26215, A4E84_35765; succinate dehydrogenase cytochrome b subunit: A4E84_25140, A4E84_35755; succinate dehydrogenase membrane anchor subunit: A4E84_25135.
Step 9: Fumarate <=> (S)-Malate. (S)-Malate <=> Fumarate + H2O (R01082, EC 4.2.1.2). Catalysed by fumarate hydratase, class I: A4E84_26005; fumarate hydratase, class II: aspA (A4E84_26000).
Step 10: (S)-Malate <=> Oxaloacetate. (S)-Malate + NAD+ <=> Oxaloacetate + NADH + H+ (R00342, EC 1.1.1.37). Catalysed by malate dehydrogenase: A4E84_24935.

Reaction sequence 2
Step 1: Pyruvate + Thiamin diphosphate => 2-(alpha-Hydroxyethyl)thiamine diphosphate. Pyruvate + Thiamin diphosphate <=> 2-(alpha-Hydroxyethyl)thiamine diphosphate + CO2 (R00014, EC 1.2.4.1). Catalysed by pyruvate dehydrogenase E1 component subunit alpha: A4E84_03130; pyruvate dehydrogenase E1 component subunit beta: A4E84_03135; pyruvate dehydrogenase E1 component: A4E84_11300, A4E84_12375.
Step 2: 2-(alpha-Hydroxyethyl)thiamine diphosphate + Enzyme N6-(lipoyl)lysine <=> [Dihydrolipoyllysine-residue acetyltransferase] S-acetyldihydrolipoyllysine + Thiamin diphosphate (R03270, EC 1.2.4.1). Catalysed by pyruvate dehydrogenase E1 component subunit alpha: A4E84_03130; pyruvate dehydrogenase E1 component subunit beta: A4E84_03135; pyruvate dehydrogenase E1 component: A4E84_11300, A4E84_12375.
Step 3: [Dihydrolipoyllysine-residue acetyltransferase] S-acetyldihydrolipoyllysine <=> Acetyl-CoA + Enzyme N6-(dihydrolipoyl)lysine. Acetyl-CoA + Enzyme N6-(dihydrolipoyl)lysine <=> CoA + [Dihydrolipoyllysine-residue acetyltransferase] S-acetyldihydrolipoyllysine (R02569, EC 2.3.1.12). Catalysed by pyruvate dehydrogenase E2 component (dihydrolipoyllysine-residue acetyltransferase): A4E84_03140, A4E84_11290.
- Alternative to steps 1-3: Pyruvate => Acetyl-CoA. Pyruvate + CoA + NAD+ <=> Acetyl-CoA + CO2 + NADH + H+ (R00209, EC 1.2.1.104). Catalysed by pyruvate dehydrogenase E1 component subunit alpha: A4E84_03130; pyruvate dehydrogenase E1 component subunit beta: A4E84_03135; pyruvate dehydrogenase E1 component: A4E84_11300, A4E84_12375; dihydrolipoyl dehydrogenase: A4E84_11285, A4E84_31260; pyruvate dehydrogenase E2 component (dihydrolipoyllysine-residue acetyltransferase): A4E84_03140, A4E84_11290. Alternatively: 2 Reduced ferredoxin + Acetyl-CoA + CO2 + 2 H+ <=> 2 Oxidized ferredoxin + Pyruvate + CoA (R01196, EC 1.2.7.11). Catalysed by 2-oxoglutarate/2-oxoacid ferredoxin oxidoreductase subunit alpha: A4E84_23930; 2-oxoglutarate/2-oxoacid ferredoxin oxidoreductase subunit beta: A4E84_23925.
Step 4: Enzyme N6-(dihydrolipoyl)lysine <=> Enzyme N6-(lipoyl)lysine. Reaction R07618 (A4E84_11285, A4E84_31260), as in step 6 of reaction sequence 1.

Further reactions
- Oxaloacetate => Phosphoenolpyruvate. GTP + Oxaloacetate <=> GDP + Phosphoenolpyruvate + CO2 (R00431, EC 4.1.1.32). Catalysed by phosphoenolpyruvate carboxykinase (GTP): A4E84_25660.
- Oxaloacetate => Phosphoenolpyruvate. ITP + Oxaloacetate <=> IDP + Phosphoenolpyruvate + CO2 (R00726, EC 4.1.1.32). Catalysed by phosphoenolpyruvate carboxykinase (GTP): A4E84_25660.

Name of this pathway: Citrate cycle (TCA cycle) - Streptomyces qaidamensis
KEGG pathway stsi00020
Class: Metabolism > Carbohydrate metabolism

Modules complete in this genome
- Citrate cycle, first carbon oxidation, oxaloacetate => 2-oxoglutarate (M00010)
- Citrate cycle, second carbon oxidation, 2-oxoglutarate => oxaloacetate (M00011)
- Gluconeogenesis, oxaloacetate => fructose-6P (M00003)
- Citrate cycle (TCA cycle, Krebs cycle) (M00009)
- Pyruvate oxidation, pyruvate => acetyl-CoA (M00307)
